Nucleotide excision repair - Sellimonas catena
KEGG pathway scaz03420
Organism: Sellimonas catena (Prokaryotes > Bacteria > Clostridia > Sellimonas)
Projected from a reference pathway through KEGG orthologs, so not all of it need apply to this organism.
Only part of this genome's gene assignments is listed here.
Class: Genetic Information Processing > Replication and repair

[Genes]
ligA (ACI3DN_01435): DNA ligase (NAD+) [K01972; EC 6.5.1.2]
ligA (ACI3DN_11110): DNA ligase (NAD+) [K01972; EC 6.5.1.2]
polA (ACI3DN_17300): DNA polymerase I [K02335; EC 2.7.7.7]
ACI3DN_14070: ATP-dependent helicase [K03657; EC 5.6.2.4]
uvrB (ACI3DN_11840): excinuclease ABC subunit B [K03702]
uvrC (ACI3DN_18885): excinuclease ABC subunit C [K03703]
mfd (ACI3DN_12135): transcription-repair coupling factor (superfamily II helicase) [K03723; EC 5.6.2.4]
